# Nutrient uptake > metal homeostasis > iron > chelation-based strategy uptake > iron-mobilizing coumarin biosynthesis > feruloyl-CoA 6-hydroxylase

Organism: Carpinus fangiana
Source: MapMan bin assignment (PLAZA 5.0)

Genes assigned to this bin (1):
- Cfa009595

Identifier: 25.4.2.2.3.1
Parent bin: Nutrient uptake > metal homeostasis > iron > chelation-based strategy uptake > iron-mobilizing coumarin biosynthesis
